L-methionine biosynthesis via de novo pathway in Flammeovirga pectinis

Class: Amino-acid biosynthesis. Proteins placed by automatic annotation (unreviewed entries).

Sub-pathway: L-homocysteine from O-succinyl-L-homoserine
Step 1 of 1. Genes: metZ (EI427_11890, A0A3Q9FNT3)
  O-succinyl-L-homoserine + hydrogen sulfide = L-homocysteine + succinate [RHEA:27826]

Sub-pathway: L-homoserine from L-aspartate
Step 1 of 3: aspartate kinase (EC 2.7.2.4). Genes: EI427_06365 (A0A3Q9FKM2), EI427_06480 (A0A3Q9FQ03)
  L-aspartate + ATP = 4-phospho-L-aspartate + ADP [RHEA:23776]
Step 1 of 3: aspartate kinase (EC 2.7.2.4); homoserine dehydrogenase (EC 1.1.1.3). Genes: EI427_19470 (A0A3Q9FRF1)
  L-aspartate + ATP = 4-phospho-L-aspartate + ADP [RHEA:23776]
  L-homoserine + NAD(+) = L-aspartate 4-semialdehyde + NADH + H(+) [RHEA:15757]
  L-homoserine + NADP(+) = L-aspartate 4-semialdehyde + NADPH + H(+) [RHEA:15761]
Step 2 of 3: aspartate-semialdehyde dehydrogenase (EC 1.2.1.11). Genes: asd (EI427_00400, A0A3Q9FL53)
  L-aspartate 4-semialdehyde + phosphate + NADP(+) = 4-phospho-L-aspartate + NADPH + H(+) [RHEA:24284]

Sub-pathway: L-methionine from L-homocysteine (MetE route)
Step 1 of 1: 5-methyltetrahydropteroyltriglutamate--homocysteine S-methyltransferase (EC 2.1.1.14). Genes: metE (EI427_12915, A0A3S9P4G6)
  5-methyltetrahydropteroyltri-L-glutamate + L-homocysteine = tetrahydropteroyltri-L-glutamate + L-methionine [RHEA:21196]

Sub-pathway: L-methionine from L-homocysteine (MetH route)
Step 1 of 1: methionine synthase (EC 2.1.1.13). Genes: EI427_08705 (A0A3S9P2D2)
  (6S)-5-methyl-5,6,7,8-tetrahydrofolate + L-homocysteine = (6S)-5,6,7,8-tetrahydrofolate + L-methionine [RHEA:11172]

Sub-pathway: O-acetyl-L-homoserine from L-homoserine
Step 1 of 1: homoserine O-acetyltransferase (EC 2.3.1.31). Genes: metX (EI427_10125, A0A3Q9FNX3)
  L-homoserine + acetyl-CoA = O-acetyl-L-homoserine + CoA [RHEA:13701]
